Phenylalanine metabolism in Photobacterium phosphoreum
Subsystem of Photobacterium_phosphoreum_S48_bc43_testmultiplegenomes (TheMEMOLab/SalmonMicrobialGenomeAtlas_SMGA), a genome-scale metabolic model of Photobacterium phosphoreum. It holds 10 reactions and 17 genes.

reaction | equation | compartment | EC | gene rule | PMID
3-deoxy-D-arabino-heptulosonate 7-phosphate synthetase | D-Erythrose 4-phosphate + H2O + Phosphoenolpyruvate → 2-Dehydro-3-deoxy-D-arabino-heptonate 7-phosphate + phosphate | cytosol | 2.5.1.54 | Photobacterium_phosphoreum_S48_bc43__testmultiplegenomes.RAST.CDS.4445 or Photobacterium_phosphoreum_S48_bc43__testmultiplegenomes.RAST.CDS.2966 or Photobacterium_phosphoreum_S48_bc43__testmultiplegenomes.RAST.CDS.1640 | -
3-dehydroquinate synthase | 2-Dehydro-3-deoxy-D-arabino-heptonate 7-phosphate → 3-Dehydroquinate + phosphate | cytosol | 4.2.3.4 | Photobacterium_phosphoreum_S48_bc43__testmultiplegenomes.RAST.CDS.3326 | -
3-dehydroquinate dehydratase, irreversible | 3-Dehydroquinate → 3-Dehydroshikimate + H2O | cytosol | 4.2.1.10 | Photobacterium_phosphoreum_S48_bc43__testmultiplegenomes.RAST.CDS.386 | -
shikimate dehydrogenase | 3-Dehydroshikimate + H+ + NADPH ⇌ NADP+ + Shikimate | cytosol | 1.1.1.25, 1.1.1.282 | Photobacterium_phosphoreum_S48_bc43__testmultiplegenomes.RAST.CDS.227 | -
shikimate kinase | ATP + Shikimate → ADP + H+ + Shikimate 5-phosphate | cytosol | 2.7.1.71 | Photobacterium_phosphoreum_S48_bc43__testmultiplegenomes.RAST.CDS.3327 | -
3-phosphoshikimate 1-carboxyvinyltransferase | Phosphoenolpyruvate + Shikimate 5-phosphate ⇌ 5-O-(1-Carboxyvinyl)-3-phosphoshikimate + phosphate | cytosol | 2.5.1.19 | Photobacterium_phosphoreum_S48_bc43__testmultiplegenomes.RAST.CDS.2965 or (Photobacterium_phosphoreum_S48_bc43__testmultiplegenomes.RAST.CDS.1373 or Photobacterium_phosphoreum_S48_bc43__testmultiplegenomes.RAST.CDS.1374) | -
chorismate synthase | 5-O-(1-Carboxyvinyl)-3-phosphoshikimate → chorismate + phosphate | cytosol | 4.2.3.5 | Photobacterium_phosphoreum_S48_bc43__testmultiplegenomes.RAST.CDS.2721 or Photobacterium_phosphoreum_S48_bc43__testmultiplegenomes.RAST.CDS.2722 | -
chorismate mutase | chorismate → Prephenate | cytosol | 5.4.99.5 | (Photobacterium_phosphoreum_S48_bc43__testmultiplegenomes.RAST.CDS.2964 or Photobacterium_phosphoreum_S48_bc43__testmultiplegenomes.RAST.CDS.2965) or Photobacterium_phosphoreum_S48_bc43__testmultiplegenomes.RAST.CDS.2964 | -
prephenate dehydratase | H+ + Prephenate → CO2 + H2O + keto-phenylpyruvate | cytosol | 4.2.1.51, 4.2.1.91 | (Photobacterium_phosphoreum_S48_bc43__testmultiplegenomes.RAST.CDS.2965 or Photobacterium_phosphoreum_S48_bc43__testmultiplegenomes.RAST.CDS.2964) or Photobacterium_phosphoreum_S48_bc43__testmultiplegenomes.RAST.CDS.2964 | -
Phenylalanine Transaminase | 2-Oxoglutarate + L-phenylalanine ⇌ L-glutamate + keto-phenylpyruvate | cytosol | 2.6.1.1, 2.6.1.5, 2.6.1.57 | (Photobacterium_phosphoreum_S48_bc43__testmultiplegenomes.RAST.CDS.1252 or Photobacterium_phosphoreum_S48_bc43__testmultiplegenomes.RAST.CDS.1251) or (Photobacterium_phosphoreum_S48_bc43__testmultiplegenomes.RAST.CDS.4024 or Photobacterium_phosphoreum_S48_bc43__testmultiplegenomes.RAST.CDS.1490) | -